Purine nucleoside salvage in Actinomadura luteofluorescens

Class: Purine metabolism. Proteins placed by automatic annotation (unreviewed entries).

Member: purine-nucleoside phosphorylase (EC 2.4.2.1). Genes: BJY14_005322 (A0A7Y9EKA1)
  a purine 2'-deoxy-D-ribonucleoside + phosphate = a purine nucleobase + 2-deoxy-alpha-D-ribose 1-phosphate [RHEA:36431]
